Neurotransmitter clearance

Organism: Schizosaccharomyces pombe
Source: Reactome R-SPO-112311

Inferred computationally, by protein orthology, from the curated human pathway; names of forms and residue numbers follow that pathway's proteins.

Parent pathway: Transmission across Chemical Synapses
Sub-pathways:
- Clearance of dopamine
- Clearance of seratonin

Genes (sub-pathways included) (3): SPAC9E9.09c, SPBC119.03, SPBPB21E7.04c